Organism: Triticum dicoccoides
Source: MapMan bin assignment (PLAZA 5.0)

Genes assigned to this bin (2):
- LOC119329909 (thylakoid membrane protein slr0575-like)
- TRIDC7BG029520

MapMan bin: Photosynthesis > photophosphorylation > photosystem II > photosynthetic acclimation > acclimation factor activities > acclimation factor (APE)
Identifier: 1.1.1.5.5.2
Parent bin: Photosynthesis > photophosphorylation > photosystem II > photosynthetic acclimation > acclimation factor activities
